Organism: Solanum tuberosum
Source: MapMan bin assignment (PLAZA 5.0)

Genes assigned to this bin (1):
- LOC102600134 (aladin)

MapMan bin: Protein translocation > nucleus > nucleocytoplasmic transport > nuclear pore complex (NPC) > outer ring > scaffold nucleoporin (ALADIN)
Identifier: 23.5.1.1.1.8
Parent bin: Protein translocation > nucleus > nucleocytoplasmic transport > nuclear pore complex (NPC) > outer ring
